# Peptidoglycan biosynthesis - Paenibacillus bovis
KEGG pathway pbv00550
Organism: Paenibacillus bovis (Prokaryotes > Bacteria > Bacilli > Paenibacillus)
Projected from a reference pathway through KEGG orthologs, so not all of it need apply to this organism.
Class: Metabolism > Glycan biosynthesis and metabolism

Reactions
  UDP-N-acetyl-alpha-D-glucosamine => UDP-N-acetyl-3-(1-carboxyvinyl)-D-glucosamine. Phosphoenolpyruvate + UDP-N-acetyl-alpha-D-glucosamine <=> UDP-N-acetyl-3-(1-carboxyvinyl)-D-glucosamine + Orthophosphate (R00660, EC 2.5.1.7). Catalysed by UDP-N-acetylglucosamine 1-carboxyvinyltransferase: AR543_03360, AR543_22635.
  UDP-N-acetyl-3-(1-carboxyvinyl)-D-glucosamine => UDP-N-acetylmuramate. UDP-N-acetylmuramate + NAD+ <=> UDP-N-acetyl-3-(1-carboxyvinyl)-D-glucosamine + NADH + H+ (R03191, EC 1.3.1.98). Catalysed by UDP-N-acetylmuramate dehydrogenase: AR543_13225.
  UDP-N-acetylmuramate => UDP-N-acetylmuramoyl-L-alanine. ATP + UDP-N-acetylmuramate + L-Alanine <=> ADP + Orthophosphate + UDP-N-acetylmuramoyl-L-alanine (R03193, EC 6.3.2.8). Catalysed by UDP-N-acetylmuramate--alanine ligase: AR543_19970.
  UDP-N-acetylmuramoyl-L-alanine => UDP-N-acetylmuramoyl-L-alanyl-D-glutamate. ATP + UDP-N-acetylmuramoyl-L-alanine + D-Glutamate <=> ADP + Orthophosphate + UDP-N-acetylmuramoyl-L-alanyl-D-glutamate (R02783, EC 6.3.2.9). Catalysed by UDP-N-acetylmuramoylalanine--D-glutamate ligase: AR543_17875.
  UDP-N-acetylmuramoyl-L-alanyl-gamma-D-glutamyl-L-lysine + D-Alanyl-D-alanine => UDPMurNAc(oyl-L-Ala-D-gamma-Glu-L-Lys-D-Ala-D-Ala). ATP + UDP-N-acetylmuramoyl-L-alanyl-gamma-D-glutamyl-L-lysine + D-Alanyl-D-alanine <=> ADP + Orthophosphate + UDPMurNAc(oyl-L-Ala-D-gamma-Glu-L-Lys-D-Ala-D-Ala) (R04573, EC 6.3.2.10). Catalysed by UDP-N-acetylmuramoyl-tripeptide--D-alanyl-D-alanine ligase: AR543_17885.
  UDPMurNAc(oyl-L-Ala-D-gamma-Glu-L-Lys-D-Ala-D-Ala) + di-trans,poly-cis-Undecaprenyl phosphate => MurAc(oyl-L-Ala-D-gamma-Glu-L-Lys-D-Ala-D-Ala)-diphospho-undecaprenol. UDPMurNAc(oyl-L-Ala-D-gamma-Glu-L-Lys-D-Ala-D-Ala) + di-trans,poly-cis-Undecaprenyl phosphate <=> UMP + MurAc(oyl-L-Ala-D-gamma-Glu-L-Lys-D-Ala-D-Ala)-diphospho-undecaprenol (R05629, EC 2.7.8.13). Catalysed by phospho-N-acetylmuramoyl-pentapeptide-transferase: AR543_17880.
  MurAc(oyl-L-Ala-D-gamma-Glu-L-Lys-D-Ala-D-Ala)-diphospho-undecaprenol => Undecaprenyl-diphospho-N-acetylmuramoyl-(N-acetylglucosamine)-L-alanyl-gamma-D-glutamyl-L-lysyl-D-alanyl-D-alanine. MurAc(oyl-L-Ala-D-gamma-Glu-L-Lys-D-Ala-D-Ala)-diphospho-undecaprenol + UDP-N-acetyl-alpha-D-glucosamine <=> Undecaprenyl-diphospho-N-acetylmuramoyl-(N-acetylglucosamine)-L-alanyl-gamma-D-glutamyl-L-lysyl-D-alanyl-D-alanine + UDP (R05662, EC 2.4.1.227). Catalysed by UDP-N-acetylglucosamine--N-acetylmuramyl-(pentapeptide) pyrophosphoryl-undecaprenol N-acetylglucosamine transferase: AR543_17870.
  UDP-N-acetylmuramoyl-L-alanyl-D-glutamate => UDP-N-acetylmuramoyl-L-alanyl-gamma-D-glutamyl-meso-2,6-diaminopimelate. ATP + UDP-N-acetylmuramoyl-L-alanyl-D-glutamate + meso-2,6-Diaminoheptanedioate <=> ADP + Orthophosphate + UDP-N-acetylmuramoyl-L-alanyl-gamma-D-glutamyl-meso-2,6-diaminopimelate (R02788, EC 6.3.2.13). Catalysed by UDP-N-acetylmuramoyl-L-alanyl-D-glutamate--2,6-diaminopimelate ligase: AR543_17890.
  UDP-N-acetylmuramoyl-L-alanyl-gamma-D-glutamyl-meso-2,6-diaminopimelate + D-Alanyl-D-alanine => UDP-N-acetylmuramoyl-L-alanyl-D-glutamyl-6-carboxy-L-lysyl-D-alanyl-D-alanine. ATP + UDP-N-acetylmuramoyl-L-alanyl-gamma-D-glutamyl-meso-2,6-diaminopimelate + D-Alanyl-D-alanine <=> ADP + Orthophosphate + UDP-N-acetylmuramoyl-L-alanyl-D-glutamyl-6-carboxy-L-lysyl-D-alanyl-D-alanine (R04617, EC 6.3.2.10). Catalysed by UDP-N-acetylmuramoyl-tripeptide--D-alanyl-D-alanine ligase: AR543_17885.
  UDP-N-acetylmuramoyl-L-alanyl-D-glutamyl-6-carboxy-L-lysyl-D-alanyl-D-alanine + di-trans,poly-cis-Undecaprenyl phosphate => Undecaprenyl-diphospho-N-acetylmuramoyl-L-alanyl-D-glutamyl-meso-2,6-diaminopimeloyl-D-alanyl-D-alanine. UDP-N-acetylmuramoyl-L-alanyl-D-glutamyl-6-carboxy-L-lysyl-D-alanyl-D-alanine + di-trans,poly-cis-Undecaprenyl phosphate <=> UMP + Undecaprenyl-diphospho-N-acetylmuramoyl-L-alanyl-D-glutamyl-meso-2,6-diaminopimeloyl-D-alanyl-D-alanine (R05630, EC 2.7.8.13). Catalysed by phospho-N-acetylmuramoyl-pentapeptide-transferase: AR543_17880.
  Undecaprenyl-diphospho-N-acetylmuramoyl-L-alanyl-D-glutamyl-meso-2,6-diaminopimeloyl-D-alanyl-D-alanine => Undecaprenyl-diphospho-N-acetylmuramoyl-(N-acetylglucosamine)-L-alanyl-D-glutamyl-meso-2,6-diaminopimeloyl-D-alanyl-D-alanine. Undecaprenyl-diphospho-N-acetylmuramoyl-L-alanyl-D-glutamyl-meso-2,6-diaminopimeloyl-D-alanyl-D-alanine + UDP-N-acetyl-alpha-D-glucosamine <=> Undecaprenyl-diphospho-N-acetylmuramoyl-(N-acetylglucosamine)-L-alanyl-D-glutamyl-meso-2,6-diaminopimeloyl-D-alanyl-D-alanine + UDP (R05032, EC 2.4.1.227). Catalysed by UDP-N-acetylglucosamine--N-acetylmuramyl-(pentapeptide) pyrophosphoryl-undecaprenol N-acetylglucosamine transferase: AR543_17870.
  UDP-N-acetyl-3-(1-carboxyvinyl)-D-glucosamine => UDP-N-acetylmuramate. UDP-N-acetylmuramate + NADP+ <=> UDP-N-acetyl-3-(1-carboxyvinyl)-D-glucosamine + NADPH + H+ (R03192, EC 1.3.1.98). Catalysed by UDP-N-acetylmuramate dehydrogenase: AR543_13225.
  D-Alanine <=> D-Alanyl-D-alanine. ATP + 2 D-Alanine <=> ADP + Orthophosphate + D-Alanyl-D-alanine (R01150, EC 6.3.2.4). Catalysed by D-alanine-D-alanine ligase: AR543_05500.
  di-trans,poly-cis-Undecaprenol => di-trans,poly-cis-Undecaprenyl phosphate. ATP + di-trans,poly-cis-Undecaprenol <=> ADP + di-trans,poly-cis-Undecaprenyl phosphate (R05626, EC 2.7.1.66). Catalysed by undecaprenol kinase: AR543_18095.
  trans,trans-Farnesyl diphosphate => di-trans,poly-cis-Undecaprenyl diphosphate. trans,trans-Farnesyl diphosphate + 8 Isopentenyl diphosphate <=> di-trans,poly-cis-Undecaprenyl diphosphate + 8 Diphosphate (R06447, EC 2.5.1.31). Catalysed by undecaprenyl diphosphate synthase: AR543_11405.
  di-trans,poly-cis-Undecaprenyl diphosphate => di-trans,poly-cis-Undecaprenyl phosphate. di-trans,poly-cis-Undecaprenyl diphosphate + H2O <=> di-trans,poly-cis-Undecaprenyl phosphate + Orthophosphate (R05627, EC 3.6.1.27). Catalysed by undecaprenyl-diphosphatase: AR543_00530; undecaprenyl-diphosphatase: AR543_09100, AR543_13010.

Other genes on the map
  AR543_15320: penicillin-binding protein [K12555; EC 2.4.99.28, 3.4.16.4]
  AR543_20765: cell division protein FtsI [K05515; EC 3.4.16.4]
  AR543_17895: stage V sporulation protein D [K08384]
  AR543_03220: peptidase M15 [K07258; EC 3.4.16.4]
  AR543_05060: peptidase M15 [K07260; EC 3.4.17.14]
  AR543_04900: D-Ala-D-Ala carboxypeptidase VanY [K07260; EC 3.4.17.14]
  AR543_14170: D-alanyl-D-alanine carboxypeptidase [K07260; EC 3.4.17.14]
  AR543_17565: carboxypeptidase [K03693]
